Biosynthesis of various siderophores - Rhizobium bangladeshense
KEGG pathway rban00975
Organism: Rhizobium bangladeshense (Prokaryotes > Bacteria > Alphaproteobacteria > Rhizobium)
The steps and any description are KEGG's general ones. This genome's genes are matched to them by orthology.
Only part of this genome's gene assignments is listed here.
Class: Metabolism > Biosynthesis of other secondary metabolites

## Aerobactin biosynthesis, lysine => aerobactin (module M00918, partly present)
Step 1: L-Lysine => N6-Hydroxy-L-lysine. L-Lysine + Oxygen + NADPH + H+ <=> N6-Hydroxy-L-lysine + NADP+ + H2O (R00448, EC 1.14.13.59). Catalysed by lysine N6-hydroxylase: J2J98_22760.
Step 2: N6-Hydroxy-L-lysine => N6-Acetyl-N6-hydroxy-L-lysine. Acetyl-CoA + N6-Hydroxy-L-lysine <=> CoA + N6-Acetyl-N6-hydroxy-L-lysine (R03168, EC 2.3.1.102). Catalysed by acetyl CoA:N6-hydroxylysine acetyl transferase: J2J98_22745.
Step 3: N6-Acetyl-N6-hydroxy-L-lysine + Citrate => N2-Citryl-N6-acetyl-N6-hydroxy-L-lysine. Reaction R10090.
Step 4: N2-Citryl-N6-acetyl-N6-hydroxy-L-lysine => Aerobactin. Reaction R10091.

## Further reactions
  Links L-Aspartate 4-semialdehyde and L-2,4-Diaminobutanoate. L-Glutamate + L-Aspartate 4-semialdehyde <=> 2-Oxoglutarate + L-2,4-Diaminobutanoate (R06977, EC 2.6.1.76). Catalysed by diaminobutyrate-2-oxoglutarate transaminase: ectB (J2J98_26130).
